Organism: Bos taurus

Inferred computationally, by protein orthology, from the curated human pathway; names of forms and residue numbers follow that pathway's proteins.

Steps, following the curated links (steps without a link are placed after those that make their inputs):

Step 1. MECR dimer reduces tdec2-CoA to DEC-CoA
Reaction: tdec2-CoA + NADPH + H+ => DEC-CoA + NADP+
Location: mitochondrial matrix
Catalysed by: MECR dimer, trans-2-enoyl-CoA reductase (NADPH) activity (EC 1.3.1.38)
Where:
  tdec2-CoA = trans-dec-2-enoyl-CoA(4-)
  DEC-CoA = decanoyl-CoA(4-)
  MECR dimer = complex of 2 MECR
PMID: 18479707, 12654921
Follows, from another pathway: 3E)-decenoyl-CoA => (2E)-decenoyl-CoA

Step 2. Decanoyl-CoA+FAD => trans-Dec-2-enoyl-CoA+FADH2
Reaction: FAD + DEC-CoA + H+ => tdec2-CoA + FADH2
Location: mitochondrial matrix
Catalysed by: ACADM tetramer, acyl-CoA dehydrogenase activity (EC 1.3.99.3)
Where:
  ACADM tetramer = complex of 4 ACADM
PMID: 3597357, 13295225
Follows, from another pathway: 3-oxododecanoyl-CoA + CoA => decanoyl-CoA + acetyl-CoA
Next: step 3

Step 3. (2E)-decenoyl-CoA + H2O => (3S)-hydroxydecanoyl-CoA
Reaction: tdec2-CoA + H2O => (S)-Hydroxydecanoyl-CoA
Location: mitochondrial matrix
Catalysed by: ECHS1 hexamer, enoyl-CoA hydratase activity (active unit: ECHS1) (EC 4.2.1.17)
Where:
  (S)-Hydroxydecanoyl-CoA = (S)-3-hydroxydecanoyl-CoA(4-)
  ECHS1 hexamer = complex of 6 ECHS1
PMID: 13295248
Follows, from another pathway: 3E)-decenoyl-CoA => (2E)-decenoyl-CoA
Next: step 4

Step 4. (S)-Hydroxydecanoyl-CoA+NAD => 3-Oxodecanoyl-CoA+NADH+H
Reaction: NAD + (S)-Hydroxydecanoyl-CoA => 3-Oxodecanoyl-CoA + NADH + H+
Location: mitochondrial matrix
Catalysed by: HADH dimer, (3S)-3-hydroxyacyl-CoA dehydrogenase (NAD+) activity (EC 1.1.1.35)
Where:
  HADH dimer = complex of 2 Homologues of HADH
  Homologues of HADH = any of A0A3Q1LS03, HADH
PMID: 8687463
Next: step 5
Leads on, in another pathway, to: NADH enters the respiratory chain at Complex I

Step 5. 3-oxodecanoyl-CoA + CoA => octanoyl-CoA + acetyl-CoA
Reaction: CoA + 3-Oxodecanoyl-CoA => Octanoyl-CoA + Ac-CoA
Location: mitochondrial matrix
Catalysed by: Trifunctional Protein, acetyl-CoA C-acyltransferase activity (EC 2.3.1.16)
Where:
  CoA = coenzyme A(4-)
  Ac-CoA = acetyl-CoA(4-)
  Trifunctional Protein = complex of 2 HADHB, 2 HADHA
PMID: 1550553
Leads on, in another pathway, to: Octanoyl-CoA+FAD => trans-Oct-2-enoyl-CoA+FADH2

Genes (7): A0A3Q1LS03, ACADM, ECHS1, HADH, HADHA, HADHB, MECR

Name of the pathway: Beta oxidation of decanoyl-CoA to octanoyl-CoA-CoA
Reactome R-BTA-77346; GO: fatty acid beta-oxidation (GO:0006635)

Parent pathway: mitochondrial fatty acid beta-oxidation of saturated fatty acids